LOC107417400 targets
Ziziphus jujuba, PlantRegMap

Product: transcription factor MYB80
Method: promoter motif matches that lie in conserved elements or pass the FunTFBS conservation filter

Targets with a functional binding site (FunTFBS) (14):
LOC107405100, LOC107405462, LOC107411018, LOC107411495, LOC107411518, LOC107414632, LOC107420618, LOC107423094, LOC107425980, LOC107426166, LOC107430517, LOC107432980, LOC107434425, LOC107434678

Targets with a motif in a conserved element (59):
LOC107404213, LOC107404311, LOC107404360, LOC107404648, LOC107405334, LOC107405559, LOC107406323, LOC107406804, LOC107407299, LOC107407551, LOC107410922, LOC107411134, LOC107411303, LOC107411556, LOC107412471, LOC107412956, LOC107413966, LOC107414399, LOC107414720, LOC107415049, LOC107415092, LOC107415391, LOC107415400, LOC107415615, LOC107415929,
LOC107417277, LOC107417669, LOC107419838, LOC107420713, LOC107421154, LOC107421647, LOC107421800, LOC107422346, LOC107422864, LOC107423070, LOC107423081, LOC107423220, LOC107423518, LOC107423951, LOC107424016, LOC107424379, LOC107424911, LOC107426340, LOC107427173, LOC107427528, LOC107427618, LOC107427716, LOC107427834, LOC107429053, LOC107429439,
LOC107429513, LOC107430049, LOC107431828, LOC107431880, LOC107431898, LOC107432123, LOC107432355, LOC107434828, LOC107435118
